# Metabolism of xenobiotics by cytochrome P450 - Poeciliopsis prolifica (blackstripe livebearer)
KEGG pathway pprl00980
Organism: Poeciliopsis prolifica (blackstripe livebearer) (Eukaryotes > Animals > Fishes > other Teleostei)
The steps and any description are KEGG's general ones. This genome's genes are matched to them by orthology.
Class: Metabolism > Xenobiotics biodegradation and metabolism

Reactions
(1R,2S)-Naphthalene 1,2-oxide => (1R)-Hydroxy-(2R)-glutathionyl-1,2-dihydronaphthalene. (1R,2S)-Naphthalene 1,2-oxide + Glutathione <=> (1R)-Hydroxy-(2R)-glutathionyl-1,2-dihydronaphthalene (R07002, EC 2.5.1.18). Catalysed by glutathione S-transferase: mgst2 (129353851), 129355997, 129359717, 129359719, gsta.1 (129360095), mgst3a (129361997), mgst3b (129365313), 129365940, 129365941, gstt2 (129366195), 129372408, 129372416, 129374388, 129374620, 129376327, 129376328, 129376329, 129376331, 129376397; glutathione S-transferase kappa 1: gstk1 (129371232).
(1R,2S)-Naphthalene 1,2-oxide => 1,2-Dihydronaphthalene-1,2-diol. (1R,2S)-Naphthalene 1,2-oxide + H2O <=> 1,2-Dihydronaphthalene-1,2-diol (R07013, EC 3.3.2.9). Catalysed by microsomal epoxide hydrolase: ephx5 (129359987), ephx1 (129369188).
(1S,2R)-Naphthalene 1,2-oxide => (1R)-Glutathionyl-(2R)-hydroxy-1,2-dihydronaphthalene. (1S,2R)-Naphthalene 1,2-oxide + Glutathione <=> (1R)-Glutathionyl-(2R)-hydroxy-1,2-dihydronaphthalene (R07003, EC 2.5.1.18). Catalysed by glutathione S-transferase: mgst2, 129355997, 129359717, 129359719, gsta.1, mgst3a, mgst3b, 129365940, 129365941, gstt2, 129372408, 129372416, 129374388, 129374620, 129376327, 129376328, 129376329, 129376331, 129376397; glutathione S-transferase kappa 1: gstk1.
(1S,2R)-Naphthalene 1,2-oxide => (1S)-Hydroxy-(2S)-glutathionyl-1,2-dihydronaphthalene. (1S,2R)-Naphthalene 1,2-oxide + Glutathione <=> (1S)-Hydroxy-(2S)-glutathionyl-1,2-dihydronaphthalene (R07004, EC 2.5.1.18). Catalysed by glutathione S-transferase: mgst2, 129355997, 129359717, 129359719, gsta.1, mgst3a, mgst3b, 129365940, 129365941, gstt2, 129372408, 129372416, 129374388, 129374620, 129376327, 129376328, 129376329, 129376331, 129376397; glutathione S-transferase kappa 1: gstk1.
(1S,2R)-Naphthalene 1,2-oxide => 1,2-Dihydronaphthalene-1,2-diol. (1S,2R)-Naphthalene 1,2-oxide + H2O <=> 1,2-Dihydronaphthalene-1,2-diol (R07014, EC 3.3.2.9). Catalysed by microsomal epoxide hydrolase: ephx5, ephx1.
1-Nitronaphthalene-7,8-oxide => 1-Nitro-7-hydroxy-8-glutathionyl-7,8-dihydronaphthalene. 1-Nitronaphthalene-7,8-oxide + Glutathione <=> 1-Nitro-7-hydroxy-8-glutathionyl-7,8-dihydronaphthalene (R07023, EC 2.5.1.18). Catalysed by glutathione S-transferase: mgst2, 129355997, 129359717, 129359719, gsta.1, mgst3a, mgst3b, 129365940, 129365941, gstt2, 129372408, 129372416, 129374388, 129374620, 129376327, 129376328, 129376329, 129376331, 129376397; glutathione S-transferase kappa 1: gstk1.
1-Nitronaphthalene-7,8-oxide => 1-Nitro-7-glutathionyl-8-hydroxy-7,8-dihydronaphthalene. 1-Nitronaphthalene-7,8-oxide + Glutathione <=> 1-Nitro-7-glutathionyl-8-hydroxy-7,8-dihydronaphthalene (R07024, EC 2.5.1.18). Catalysed by glutathione S-transferase: mgst2, 129355997, 129359717, 129359719, gsta.1, mgst3a, mgst3b, 129365940, 129365941, gstt2, 129372408, 129372416, 129374388, 129374620, 129376327, 129376328, 129376329, 129376331, 129376397; glutathione S-transferase kappa 1: gstk1.
1-Nitronaphthalene-5,6-oxide => 1-Nitro-5-hydroxy-6-glutathionyl-5,6-dihydronaphthalene. 1-Nitronaphthalene-5,6-oxide + Glutathione <=> 1-Nitro-5-hydroxy-6-glutathionyl-5,6-dihydronaphthalene (R07025, EC 2.5.1.18). Catalysed by glutathione S-transferase: mgst2, 129355997, 129359717, 129359719, gsta.1, mgst3a, mgst3b, 129365940, 129365941, gstt2, 129372408, 129372416, 129374388, 129374620, 129376327, 129376328, 129376329, 129376331, 129376397; glutathione S-transferase kappa 1: gstk1.
1-Nitronaphthalene-5,6-oxide => 1-Nitro-5-glutathionyl-6-hydroxy-5,6-dihydronaphthalene. 1-Nitronaphthalene-5,6-oxide + Glutathione <=> 1-Nitro-5-glutathionyl-6-hydroxy-5,6-dihydronaphthalene (R07026, EC 2.5.1.18). Catalysed by glutathione S-transferase: mgst2, 129355997, 129359717, 129359719, gsta.1, mgst3a, mgst3b, 129365940, 129365941, gstt2, 129372408, 129372416, 129374388, 129374620, 129376327, 129376328, 129376329, 129376331, 129376397; glutathione S-transferase kappa 1: gstk1.
1-Nitronaphthalene-5,6-oxide => 1-Nitro-5,6-dihydroxy-dihydronaphthalene. 1-Nitronaphthalene-5,6-oxide + H2O <=> 1-Nitro-5,6-dihydroxy-dihydronaphthalene (R07027, EC 3.3.2.9). Catalysed by microsomal epoxide hydrolase: ephx5, ephx1.
Bromobenzene-3,4-oxide => 3,4-Dihydro-3-hydroxy-4-S-glutathionyl bromobenzene. Bromobenzene-3,4-oxide + Glutathione <=> 3,4-Dihydro-3-hydroxy-4-S-glutathionyl bromobenzene (R07069, EC 2.5.1.18). Catalysed by glutathione S-transferase: mgst2, 129355997, 129359717, 129359719, gsta.1, mgst3a, mgst3b, 129365940, 129365941, gstt2, 129372408, 129372416, 129374388, 129374620, 129376327, 129376328, 129376329, 129376331, 129376397; glutathione S-transferase kappa 1: gstk1.
Bromobenzene-3,4-oxide => Bromobenzene-3,4-dihydrodiol. Bromobenzene-3,4-oxide + H2O <=> Bromobenzene-3,4-dihydrodiol (R07071, EC 3.3.2.9). Catalysed by microsomal epoxide hydrolase: ephx5, ephx1.
Bromobenzene-2,3-oxide => 2,3-Dihydro-2-S-glutathionyl-3-hydroxy bromobenzene. Bromobenzene-2,3-oxide + Glutathione <=> 2,3-Dihydro-2-S-glutathionyl-3-hydroxy bromobenzene (R07070, EC 2.5.1.18). Catalysed by glutathione S-transferase: mgst2, 129355997, 129359717, 129359719, gsta.1, mgst3a, mgst3b, 129365940, 129365941, gstt2, 129372408, 129372416, 129374388, 129374620, 129376327, 129376328, 129376329, 129376331, 129376397; glutathione S-transferase kappa 1: gstk1.
Bromobenzene-2,3-oxide => Bromobenzene-2,3-dihydrodiol. Bromobenzene-2,3-oxide + H2O <=> Bromobenzene-2,3-dihydrodiol (R07072, EC 3.3.2.9). Catalysed by microsomal epoxide hydrolase: ephx5, ephx1.
Benzo[a]pyrene => Benzo[a]pyrene-4,5-oxide + Benzo[a]pyrene-9,10-oxide + Benzo[a]pyrene-7,8-oxide. Benzo[a]pyrene + NADPH + Oxygen + H+ <=> Benzo[a]pyrene-9,10-oxide + NADP+ + H2O (R07079, EC 1.14.14.1). Catalysed by cytochrome P450 family 1 subfamily B1: cyp1b1 (129352646).
Benzo[a]pyrene-7,8-oxide => Benzo[a]pyrene-7,8-dihydrodiol. Benzo[a]pyrene-7,8-oxide + H2O <=> Benzo[a]pyrene-7,8-dihydrodiol (R07082, EC 3.3.2.9). Catalysed by microsomal epoxide hydrolase: ephx5, ephx1.
Benzo[a]pyrene-7,8-dihydrodiol => 7,8-Dihydro-7-hydroxy-8-S-glutathionyl-benzo[a]pyrene. Benzo[a]pyrene-7,8-dihydrodiol + Glutathione <=> 7,8-Dihydro-7-hydroxy-8-S-glutathionyl-benzo[a]pyrene + H2O (R07084, EC 2.5.1.18). Catalysed by glutathione S-transferase: mgst2, 129355997, 129359717, 129359719, gsta.1, mgst3a, mgst3b, 129365940, 129365941, gstt2, 129372408, 129372416, 129374388, 129374620, 129376327, 129376328, 129376329, 129376331, 129376397; glutathione S-transferase kappa 1: gstk1.
Benzo[a]pyrene-7,8-dihydrodiol => Benzo[a]pyrene-7,8-dihydrodiol-9,10-oxide. Benzo[a]pyrene-7,8-dihydrodiol + NADPH + Oxygen + H+ <=> Benzo[a]pyrene-7,8-dihydrodiol-9,10-oxide + NADP+ + H2O (R07085, EC 1.14.14.1). Catalysed by cytochrome P450 family 1 subfamily B1: cyp1b1.
9-Hydroxybenzo[a]pyrene => 9-Hydroxybenzo[a]pyrene-4,5-oxide. 9-Hydroxybenzo[a]pyrene + NADPH + Oxygen + H+ <=> 9-Hydroxybenzo[a]pyrene-4,5-oxide + NADP+ + H2O (R07087, EC 1.14.14.1). Catalysed by cytochrome P450 family 1 subfamily B1: cyp1b1.
Benzo[a]pyrene-4,5-oxide => 4,5-Dihydro-4-hydroxy-5-S-glutathionyl-benzo[a]pyrene. Benzo[a]pyrene-4,5-oxide + Glutathione <=> 4,5-Dihydro-4-hydroxy-5-S-glutathionyl-benzo[a]pyrene (R07083, EC 2.5.1.18). Catalysed by glutathione S-transferase: mgst2, 129355997, 129359717, 129359719, gsta.1, mgst3a, mgst3b, 129365940, 129365941, gstt2, 129372408, 129372416, 129374388, 129374620, 129376327, 129376328, 129376329, 129376331, 129376397; glutathione S-transferase kappa 1: gstk1.
Benzo[a]pyrene => Benzo[a]pyrene-4,5-oxide + Benzo[a]pyrene-9,10-oxide + Benzo[a]pyrene-7,8-oxide. Benzo[a]pyrene + NADPH + Oxygen + H+ <=> Benzo[a]pyrene-7,8-oxide + NADP+ + H2O (R07080, EC 1.14.14.1). Catalysed by cytochrome P450 family 1 subfamily B1: cyp1b1.
Benzo[a]pyrene => Benzo[a]pyrene-4,5-oxide + Benzo[a]pyrene-9,10-oxide + Benzo[a]pyrene-7,8-oxide. Benzo[a]pyrene + NADPH + Oxygen + H+ <=> Benzo[a]pyrene-4,5-oxide + NADP+ + H2O (R07081, EC 1.14.14.1). Catalysed by cytochrome P450 family 1 subfamily B1: cyp1b1.
2,2-Dichloroacetaldehyde => S-(2,2-Dichloro-1-hydroxy)ethyl glutathione. 2,2-Dichloroacetaldehyde + Glutathione <=> S-(2,2-Dichloro-1-hydroxy)ethyl glutathione (R07091, EC 2.5.1.18). Catalysed by glutathione S-transferase: mgst2, 129355997, 129359717, 129359719, gsta.1, mgst3a, mgst3b, 129365940, 129365941, gstt2, 129372408, 129372416, 129374388, 129374620, 129376327, 129376328, 129376329, 129376331, 129376397; glutathione S-transferase kappa 1: gstk1.
1,1-Dichloroethylene epoxide => 2-(S-Glutathionyl)acetyl chloride. 1,1-Dichloroethylene epoxide + Glutathione <=> 2-(S-Glutathionyl)acetyl chloride + Hydrochloric acid (R07092, EC 2.5.1.18). Catalysed by glutathione S-transferase: mgst2, 129355997, 129359717, 129359719, gsta.1, mgst3a, mgst3b, 129365940, 129365941, gstt2, 129372408, 129372416, 129374388, 129374620, 129376327, 129376328, 129376329, 129376331, 129376397; glutathione S-transferase kappa 1: gstk1.
2-(S-Glutathionyl)acetyl chloride => 2-(S-Glutathionyl)acetyl glutathione. 2-(S-Glutathionyl)acetyl chloride + Glutathione <=> 2-(S-Glutathionyl)acetyl glutathione + Hydrochloric acid (R07094, EC 2.5.1.18). Catalysed by glutathione S-transferase: mgst2, 129355997, 129359717, 129359719, gsta.1, mgst3a, mgst3b, 129365940, 129365941, gstt2, 129372408, 129372416, 129374388, 129374620, 129376327, 129376328, 129376329, 129376331, 129376397; glutathione S-transferase kappa 1: gstk1.
Chloroacetyl chloride => S-(2-Chloroacetyl)glutathione. Chloroacetyl chloride + Glutathione <=> S-(2-Chloroacetyl)glutathione + Hydrochloric acid (R07093, EC 2.5.1.18). Catalysed by glutathione S-transferase: mgst2, 129355997, 129359717, 129359719, gsta.1, mgst3a, mgst3b, 129365940, 129365941, gstt2, 129372408, 129372416, 129374388, 129374620, 129376327, 129376328, 129376329, 129376331, 129376397; glutathione S-transferase kappa 1: gstk1.
Chloral hydrate => Trichloroacetate. Chloral hydrate + NAD+ <=> Trichloroacetate + NADH + H+ (R07104, EC 1.2.1.5). Catalysed by aldehyde dehydrogenase (NAD(P)+): aldh3b1 (129363772), aldh3b4 (129372031).
Chloral hydrate => Trichloroethanol. Chloral hydrate + NADH + H+ <=> Trichloroethanol + NAD+ + H2O (R07105, EC 1.1.1.1). Catalysed by S-(hydroxymethyl)glutathione dehydrogenase / alcohol dehydrogenase: 129360310, 129360311, 129360314, 129360315, 129374636, 129374638, 129374882.
Trichloroethanol <=> Trichloroethanol glucuronide. Trichloroethanol + UDP-glucuronate <=> Trichloroethanol glucuronide + UDP (R07106, EC 2.4.1.17). Catalysed by glucuronosyltransferase: 129355650, 129355653, 129357639, 129361004, 129361927, 129364111, 129364194, 129364334, 129364375, 129365771, 129365775, 129365776, 129366226, 129366227, 129366228, 129366814, 129368102, 129373505.
Trichloroethene => S-(1,2-Dichlorovinyl)glutathione. Trichloroethene + Glutathione <=> S-(1,2-Dichlorovinyl)glutathione + Hydrochloric acid (R07100, EC 2.5.1.18). Catalysed by glutathione S-transferase: mgst2, 129355997, 129359717, 129359719, gsta.1, mgst3a, mgst3b, 129365940, 129365941, gstt2, 129372408, 129372416, 129374388, 129374620, 129376327, 129376328, 129376329, 129376331, 129376397; glutathione S-transferase kappa 1: gstk1.
2-Bromoacetaldehyde => S-(Formylmethyl)glutathione. 2-Bromoacetaldehyde + Glutathione <=> S-(Formylmethyl)glutathione + Hydrobromic acid (R07116, EC 2.5.1.18). Catalysed by glutathione S-transferase: mgst2, 129355997, 129359717, 129359719, gsta.1, mgst3a, mgst3b, 129365940, 129365941, gstt2, 129372408, 129372416, 129374388, 129374620, 129376327, 129376328, 129376329, 129376331, 129376397; glutathione S-transferase kappa 1: gstk1.
1,2-Dibromoethane => Glutathione episulfonium ion. 1,2-Dibromoethane + Glutathione + H+ <=> Glutathione episulfonium ion + 2 Hydrobromic acid (R07113, EC 2.5.1.18). Catalysed by glutathione S-transferase: mgst2, 129355997, 129359717, 129359719, gsta.1, mgst3a, mgst3b, 129365940, 129365941, gstt2, 129372408, 129372416, 129374388, 129374620, 129376327, 129376328, 129376329, 129376331, 129376397; glutathione S-transferase kappa 1: gstk1.
Aflatoxin B1-exo-8,9-epoxide => Aflatoxin B1exo-8,9-epoxide-GSH. Aflatoxin B1-exo-8,9-epoxide + Glutathione <=> Aflatoxin B1exo-8,9-epoxide-GSH (R09409, EC 2.5.1.18). Catalysed by glutathione S-transferase: mgst2, 129355997, 129359717, 129359719, gsta.1, mgst3a, mgst3b, 129365940, 129365941, gstt2, 129372408, 129372416, 129374388, 129374620, 129376327, 129376328, 129376329, 129376331, 129376397; glutathione S-transferase kappa 1: gstk1.
Aflatoxin B1-exo-8,9-epoxide => Aflatoxin B1 diol. Aflatoxin B1-exo-8,9-epoxide + H2O <=> Aflatoxin B1 diol (R09410, EC 3.3.2.9). Catalysed by microsomal epoxide hydrolase: ephx5, ephx1.
Aflatoxin B1 dialdehyde <=> 1,2,3,4-Tetrahydro-alpha,7-dihydroxy-beta-(hydroxymethyl)-9-methoxy-3,4-dioxocyclopenta[c][1]benzopyran-6-propanal (R09412). Catalysed by aflatoxin B1 aldehyde reductase: akr7a3 (129358455).
1,2,3,4-Tetrahydro-alpha,7-dihydroxy-beta-(hydroxymethyl)-9-methoxy-3,4-dioxocyclopenta[c][1]benzopyran-6-propanal <=> 6-[2,3-Dihydroxy-1-(hydroxymethyl)propyl]-1,2-dihydro-7-hydroxy-9-methoxy-cyclopenta[c][1]benzopyran-3,4-dione (R09414). Catalysed by aflatoxin B1 aldehyde reductase: akr7a3.
Aflatoxin B1 dialdehyde <=> alpha-(1,2-Dihydroxyethyl)-1,2,3,4-tetrahydro-7-hydroxy-9-methoxy-3,4-dioxocyclopenta[c][1]benzopyran-6-acetaldehyde (R09413). Catalysed by aflatoxin B1 aldehyde reductase: akr7a3.
alpha-(1,2-Dihydroxyethyl)-1,2,3,4-tetrahydro-7-hydroxy-9-methoxy-3,4-dioxocyclopenta[c][1]benzopyran-6-acetaldehyde <=> 6-[2,3-Dihydroxy-1-(hydroxymethyl)propyl]-1,2-dihydro-7-hydroxy-9-methoxy-cyclopenta[c][1]benzopyran-3,4-dione (R09415). Catalysed by aflatoxin B1 aldehyde reductase: akr7a3.
7,12-Dimethylbenz[a]anthracene => 1a,11b-Dihydro-4,9-dimethylbenz[a]anthra[3,4-b]oxirene. 7,12-Dimethylbenz[a]anthracene + Oxygen + NADPH + H+ <=> 1a,11b-Dihydro-4,9-dimethylbenz[a]anthra[3,4-b]oxirene + H2O + NADP+ (R09416, EC 1.14.14.1). Catalysed by cytochrome P450 family 1 subfamily B1: cyp1b1.
1a,11b-Dihydro-4,9-dimethylbenz[a]anthra[3,4-b]oxirene => trans-3,4-Dihydro-3,4-dihydroxy-7,12-dimethylbenz[a]anthracene. 1a,11b-Dihydro-4,9-dimethylbenz[a]anthra[3,4-b]oxirene + H2O <=> trans-3,4-Dihydro-3,4-dihydroxy-7,12-dimethylbenz[a]anthracene (R09417, EC 3.3.2.9). Catalysed by microsomal epoxide hydrolase: ephx5, ephx1.
trans-3,4-Dihydro-3,4-dihydroxy-7,12-dimethylbenz[a]anthracene => (1aalpha,2beta,3alpha,11calpha)-1a,2,3,11c-Tetrahydro-6,11-dimethylbenzo[6,7]phenanthro[3,4-b]oxirene-2,3-diol. trans-3,4-Dihydro-3,4-dihydroxy-7,12-dimethylbenz[a]anthracene + Oxygen + NADPH + H+ <=> (1aalpha,2beta,3alpha,11calpha)-1a,2,3,11c-Tetrahydro-6,11-dimethylbenzo[6,7]phenanthro[3,4-b]oxirene-2,3-diol + H2O + NADP+ (R09418, EC 1.14.14.1). Catalysed by cytochrome P450 family 1 subfamily B1: cyp1b1.
4-(N-Nitrosomethylamino)-1-(3-pyridyl)-1-butanone => 4-(Methylnitrosamino)-1-(3-pyridyl)-1-butanol. 4-(N-Nitrosomethylamino)-1-(3-pyridyl)-1-butanone + NADPH + H+ <=> 4-(Methylnitrosamino)-1-(3-pyridyl)-1-butanol + NADP+ (R09420, EC 1.1.1.146, 1.1.1.184). Catalysed by carbonyl reductase 1: 129353950, 129353951; corticosteroid 11-beta-dehydrogenase isozyme 1: 129374733, 129374741.
Links 4-(Methylnitrosamino)-1-(3-pyridyl)-1-butanol and 4-(Methylnitrosamino)-1-(3-pyridyl)-1-butanol glucuronide. 4-(Methylnitrosamino)-1-(3-pyridyl)-1-butanol + UDP-glucuronate <=> 4-(Methylnitrosamino)-1-(3-pyridyl)-1-butanol glucuronide + UDP (R09426, EC 2.4.1.17). Catalysed by glucuronosyltransferase: 129355650, 129355653, 129357639, 129361004, 129361927, 129364111, 129364194, 129364334, 129364375, 129365771, 129365775, 129365776, 129366226, 129366227, 129366228, 129366814, 129368102, 129373505.
Links 4-(Methylnitrosamino)-1-(3-pyridyl)-1-butanol and NNAL-N-glucuronide. 4-(Methylnitrosamino)-1-(3-pyridyl)-1-butanol + UDP-glucuronate <=> NNAL-N-glucuronide + UDP (R09427, EC 2.4.1.17). Catalysed by glucuronosyltransferase: 129355650, 129355653, 129357639, 129361004, 129361927, 129364111, 129364194, 129364334, 129364375, 129365771, 129365775, 129365776, 129366226, 129366227, 129366228, 129366814, 129368102, 129373505.
7,12-Dimethylbenz[a]anthracene => 7,12-Dimethylbenz[a]anthracene 5,6-oxide. 7,12-Dimethylbenz[a]anthracene + Oxygen + NADPH + H+ <=> 7,12-Dimethylbenz[a]anthracene 5,6-oxide + H2O + NADP+ (R09442, EC 1.14.14.1). Catalysed by cytochrome P450 family 1 subfamily B1: cyp1b1.
7,12-Dimethylbenz[a]anthracene 5,6-oxide => trans-5,6-Dihydro-5,6-dihydroxy-7,12-dimethylbenz[a]anthracene. 7,12-Dimethylbenz[a]anthracene 5,6-oxide + H2O <=> trans-5,6-Dihydro-5,6-dihydroxy-7,12-dimethylbenz[a]anthracene (R09443, EC 3.3.2.9). Catalysed by microsomal epoxide hydrolase: ephx5, ephx1.
